Organism: Aliirhizobium wenxiniae. Proteins placed by automatic annotation (unreviewed entries).

Sub-pathway: dUMP from dCTP (dUTP route)
Step 2 of 2: dUTP diphosphatase (EC 3.6.1.23). Genes: dut (HNQ72_002825, A0A7W9Y6S8)
  dUTP + H2O = dUMP + diphosphate + H(+) [RHEA:10248]

Pathway: dUMP biosynthesis (pyrimidine metabolism) in Aliirhizobium wenxiniae.
